Organism: Magnolia biondii
Source: MapMan bin assignment (PLAZA 5.0)

Subunit beta (3):
MBI05_g22898_MAGBIO, MBI05_g44084_MAGBIO, MBI16_g40725_MAGBIO

MapMan bin: Protein modification > lipidation > Cys-linked prenylation > type-I protein prenyltransferase heterodimer
Identifier: 18.3.2.1
Parent bin: Protein modification > lipidation > Cys-linked prenylation
Child terms with annotated genes: Protein modification > lipidation > Cys-linked prenylation > type-I protein prenyltransferase heterodimer > subunit beta (3)
